# Carotenoid biosynthesis - Dactylosporangium fulvum
KEGG pathway dfu00906
Organism: Dactylosporangium fulvum (Prokaryotes > Bacteria > Actinomycetota > Dactylosporangium)
Projected from a reference pathway through KEGG orthologs, so not all of it need apply to this organism.
Class: Metabolism > Metabolism of terpenoids and polyketides

[Lycopene biosynthesis, geranylgeranyl-PP => lycopene (module M00097, complete in this genome)]
(1) Geranylgeranyl diphosphate => Prephytoene diphosphate. 2 Geranylgeranyl diphosphate <=> Diphosphate + Prephytoene diphosphate (R02065, EC 2.5.1.32). Catalysed by 15-cis-phytoene synthase: hpnD (Dfulv_13525), Dfulv_47495.
(2) Prephytoene diphosphate => 15-cis-Phytoene. Prephytoene diphosphate <=> Diphosphate + 15-cis-Phytoene (R04218, EC 2.5.1.32). Catalysed by 15-cis-phytoene synthase: hpnD, Dfulv_47495.
(3) 15-cis-Phytoene => 15,9'-dicis-Phytofluene. Reaction R09653. No gene is listed for this step.
(4) 15,9'-dicis-Phytofluene => 9,15,9'-tricis-zeta-Carotene. Reaction R09654. No gene is listed for this step.
(5) 9,15,9'-tricis-zeta-Carotene => 9,9'-dicis-zeta-Carotene. Reaction R09655. No gene is listed for this step.
(6) 9,9'-dicis-zeta-Carotene => 7,9,9'-tricis-Neurosporene. Reaction R09656. No gene is listed for this step.
(7) 7,9,9'-tricis-Neurosporene => 7,9,7',9'-tetracis-Lycopene. Reaction R09658. No gene is listed for this step.
(8) 7,9,7',9'-tetracis-Lycopene => Lycopene. Reaction R07512. No gene is listed for this step.
(9) From the product of step 2: 15-cis-Phytoene => all-trans-Phytofluene. 15-cis-Phytoene + Acceptor <=> all-trans-Phytofluene + Reduced acceptor (R09692, EC 1.3.99.28, 1.3.99.29, 1.3.99.31). Catalysed by phytoene desaturase: crtI (Dfulv_47500).
(10) all-trans-Phytofluene => all-trans-zeta-Carotene. all-trans-Phytofluene + Acceptor <=> all-trans-zeta-Carotene + Reduced acceptor (R04787, EC 1.3.99.28, 1.3.99.29, 1.3.99.31). Catalysed by phytoene desaturase: crtI.
(11) all-trans-zeta-Carotene => all-trans-Neurosporene. all-trans-zeta-Carotene + Reduced acceptor + Oxygen <=> all-trans-Neurosporene + 2 H2O + Acceptor (R04798, EC 1.3.99.26, 1.3.99.28, 1.3.99.31). Catalysed by phytoene desaturase: crtI.
(12) all-trans-Neurosporene => Lycopene. all-trans-Neurosporene + Reduced acceptor + Oxygen <=> Lycopene + Acceptor + 2 H2O (R04800, EC 1.3.99.26, 1.3.99.31). Catalysed by phytoene desaturase: crtI.

[Further reactions]
* Prephytoene diphosphate => 15-cis-Phytoene. Prephytoene diphosphate <=> all-trans-Phytoene + Diphosphate (R07270, EC 2.5.1.32). Catalysed by 15-cis-phytoene synthase: hpnD, Dfulv_47495.

[Modules complete in this genome]
* Lycopene biosynthesis, geranylgeranyl-PP => lycopene (M00097)
